EMBL GEMs Lacinutrix himadriensis E4 9a: Arginine and proline metabolism
Organism: Lacinutrix himadriensis E4 9a
22 reactions and 19 genes.
The model file names no subsystems; reactions are grouped by the subsystem or pathway that their identifiers have in BiGG, VMH, KEGG or MetaCyc, so a group may be only a fragment of its pathway.

reaction | equation | compartment | EC | gene rule | PMID
Acetylornithine deacetylase | N2-Acetyl-L-ornithine + H2O → Acetate + Ornithine | cytosol | 3.5.1.16 | WP_055443639.1 | -
Ornithine carbamoyltransferase | Carbamoyl phosphate + Ornithine ⇌ L-Citrulline + H+ + Phosphate | cytosol | 2.1.3.3 | WP_055443641.1 | -
Argininosuccinate synthase | L-Aspartate + ATP + L-Citrulline → AMP + N(omega)-(L-Arginino)succinate + H+ + Diphosphate | cytosol | 6.3.4.5 | WP_055443645.1 | -
Argininosuccinate lyase | N(omega)-(L-Arginino)succinate ⇌ L-Arginine + Fumarate | cytosol | 4.3.2.1 | WP_055444337.1 | -
Arginine decarboxylase | L-Arginine + H+ → Agmatine + CO2 | cytosol | 4.1.1.19 | WP_055442632.1 | -
Agmatinase | Agmatine + H2O → Putrescine + Urea | cytosol | 3.5.3.11 | WP_055442631.1 | -
Putrescine Transaminase | 2-Oxoglutarate + Putrescine → 4-Aminobutanal + L-Glutamate | cytosol | 2.6.1.82 | WP_055445424.1 | -
Aminobutyraldehyde dehydrogenase | 4-Aminobutanal + H2O + Nicotinamide adenine dinucleotide → 4-Aminobutanoate + 2 H+ + Nicotinamide adenine dinucleotide - reduced | cytosol | 1.2.1.3 | WP_055443797.1 | -
N-acetylglutamate synthase | Acetyl-CoA + L-Glutamate → N-Acetyl-L-glutamate + Coenzyme A + H+ | cytosol | 2.3.1.1 | - | -
Acetylglutamate kinase | N-Acetyl-L-glutamate + ATP → N-Acetyl-L-glutamyl 5-phosphate + ADP | cytosol | 2.7.2.8 | WP_055443640.1 | -
N-acetyl-g-glutamyl-phosphate reductase | N-Acetyl-L-glutamate 5-semialdehyde + Nicotinamide adenine dinucleotide phosphate + Phosphate ⇌ N-Acetyl-L-glutamyl 5-phosphate + H+ + Nicotinamide adenine dinucleotide phosphate - reduced | cytosol | 1.2.1.38 | WP_055443644.1 | -
Acetylornithine transaminase | N2-Acetyl-L-ornithine + 2-Oxoglutarate ⇌ N-Acetyl-L-glutamate 5-semialdehyde + L-Glutamate | cytosol | 2.6.1.11 | WP_055443642.1 or WP_055445424.1 | -
N-acetylornithine deacetylase | N-Acetyl-L-glutamate 5-semialdehyde + H2O → Acetate + L-Glutamate 5-semialdehyde | cytosol | - | WP_055443639.1 | -
L-glutamate 5-semialdehyde dehydratase (spontaneous) | L-Glutamate 5-semialdehyde → 1-Pyrroline-5-carboxylate + H+ + H2O | cytosol | - | none (spontaneous) | -
1-pyrroline-5-carboxylate dehydrogenase | 1-Pyrroline-5-carboxylate + 2 H2O + Nicotinamide adenine dinucleotide → L-Glutamate + H+ + Nicotinamide adenine dinucleotide - reduced | cytosol | 1.5.1.12 | WP_055445106.1 | -
Pyrroline-5-carboxylate reductase | 1-Pyrroline-5-carboxylate + 2 H+ + Nicotinamide adenine dinucleotide phosphate - reduced → Nicotinamide adenine dinucleotide phosphate + L-Proline | cytosol | 1.5.1.2 | WP_055443643.1 | -
Ornithine cyclodeaminase | Ornithine → Ammonium + L-Proline | cytosol | 4.3.1.12 | WP_055442654.1 | -
Ornithine transaminase | 2-Oxoglutarate + Ornithine → L-Glutamate + L-Glutamate 5-semialdehyde | cytosol | 2.6.1.13 | WP_055443642.1 or WP_055445424.1 | -
Aminopeptidase (pro-gly) | H2O + L-Prolinylglycine → Glycine + L-Proline | cytosol | - | WP_055444157.1 or WP_055445414.1 | -
Carbamoyl-phosphate synthase (glutamine-hydrolysing) | 2 ATP + L-Glutamine + H2O + Bicarbonate → 2 ADP + Carbamoyl phosphate + L-Glutamate + 2 H+ + Phosphate | cytosol | 6.3.5.5 | WP_055442343.1 or WP_055442859.1 or (WP_055442343.1 and WP_055442859.1) | -
Succinate-semialdehyde dehydrogenase (NAD) | H2O + Nicotinamide adenine dinucleotide + Succinic semialdehyde → 2 H+ + Nicotinamide adenine dinucleotide - reduced + Succinate | cytosol | 1.2.1.24 | WP_055442489.1 | -
Succinate-semialdehyde dehydrogenase (NADP) | H2O + Nicotinamide adenine dinucleotide phosphate + Succinic semialdehyde → 2 H+ + Nicotinamide adenine dinucleotide phosphate - reduced + Succinate | cytosol | 1.2.1.79 | WP_055442489.1 | -

Genes: WP_055443797.1, WP_055443640.1, WP_055443639.1, WP_055443642.1, WP_055445424.1, WP_055442631.1, WP_055443644.1, WP_055444157.1, WP_055445414.1, WP_055442632.1, WP_055444337.1, WP_055443645.1, WP_055442343.1, WP_055442859.1, WP_055443641.1, WP_055442654.1, WP_055445106.1, WP_055443643.1, WP_055442489.1